N(7)-methylguanine-tRNA biosynthesis in Mycoplasma crocodyli MP145

Class: tRNA modification. Proteins placed by automatic annotation (unreviewed entries).

Member: tRNA (guanine(46)-N(7))-methyltransferase (EC 2.1.1.33). Genes: trmB (MCRO_0088, D5E4S3)
  guanosine(46) in tRNA + S-adenosyl-L-methionine = N(7)-methylguanosine(46) in tRNA + S-adenosyl-L-homocysteine [RHEA:42708]
